Protein modification > phosphorylation > TKL protein kinase superfamily > receptor-like protein kinase (RLCK-XI)
Cardamine hirsuta, MapMan bin assignment (PLAZA 5.0)

Identifier: 18.4.1.41
Parent bin: Protein modification > phosphorylation > TKL protein kinase superfamily

Genes assigned to this bin (4):
CARHR073600 CARHR140810 CARHR232800 CARHR264650
